Organism: Desulforhopalus singaporensis. Proteins placed by automatic annotation (unreviewed entries).

Sub-pathway: AMP from IMP
Step 1 of 2: adenylosuccinate synthase (EC 6.3.4.4). Genes: purA (SAMN05660330_02051, A0A1H0QNX1)
  IMP + L-aspartate + GTP = N(6)-(1,2-dicarboxyethyl)-AMP + GDP + phosphate + 2 H(+) [RHEA:15753]
Step 2 of 2: adenylosuccinate lyase (EC 4.3.2.2). Genes: SAMN05660330_01981 (A0A1H0QK99)
  N(6)-(1,2-dicarboxyethyl)-AMP = fumarate + AMP [RHEA:16853]
  (2S)-2-[5-amino-1-(5-phospho-beta-D-ribosyl)imidazole-4-carboxamido]succinate = 5-amino-1-(5-phospho-beta-D-ribosyl)imidazole-4-carboxamide + fumarate [RHEA:23920]

Pathway: AMP biosynthesis via de novo pathway (purine metabolism) in Desulforhopalus singaporensis.
